DTTP biosynthesis in Malurus cyaneus samueli

Class: Pyrimidine metabolism. Proteins placed by automatic annotation (unreviewed entries).

Member: thymidylate synthase (EC 2.1.1.45). Genes: ENSMCSG00000007891.1 (A0A8C5TXM7)
  dUMP + (6R)-5,10-methylene-5,6,7,8-tetrahydrofolate = 7,8-dihydrofolate + dTMP [RHEA:12104]
